FAD biosynthesis in Halomicrobium zhouii

Class: Cofactor biosynthesis. Proteins placed by automatic annotation (unreviewed entries).

Sub-pathway: FAD from FMN
Step 1 of 1: FAD synthase (EC 2.7.7.2). Genes: ribL (SAMN05216559_1449, A0A1I6KSD6)
  FMN + ATP + H(+) = FAD + diphosphate [RHEA:17237]
